A KEGG organism pathway
Organism: Nocardiopsis sp. LDBS0036 (Prokaryotes > Bacteria > Actinomycetota > Nocardiopsis)
Projected from a reference pathway through KEGG orthologs, so not all of it need apply to this organism.
Only part of this genome's gene assignments is listed here.

## Reactions
- di-trans,poly-cis-Undecaprenyl diphosphate => di-trans,poly-cis-Undecaprenyl phosphate. di-trans,poly-cis-Undecaprenyl diphosphate + H2O <=> di-trans,poly-cis-Undecaprenyl phosphate + Orthophosphate (R05627, EC 3.6.1.27). Catalysed by undecaprenyl-diphosphatase: UIS43_16045.
- D-Alanine + (DAG)1 (Glc)2 (GlcNAc)1 (Gro)2 (*)1 (P)2 => (Ala)1 (DAG)1 (Glc)2 (GlcNAc)1 (Gro)2 (*)1 (P)2. ATP + D-Alanine + G13185 <=> AMP + Diphosphate + G13186 (R12812, EC 6.1.1.13). Catalysed by D-alanine--poly(phosphoribitol) ligase subunit 1: UIS43_17210.
- D-Alanine + (DAG)1 (Gal)2 (Glc)1 (Gro)2 (*)1 (P)2 => (Ala)1 (DAG)1 (Gal)2 (Glc)1 (Gro)2 (*)1 (P)2. ATP + D-Alanine + G13192 <=> AMP + Diphosphate + G13193 (R12904, EC 6.1.1.13). Catalysed by D-alanine--poly(phosphoribitol) ligase subunit 1: UIS43_17210.
- UDP-N-acetyl-D-glucosamine + di-trans,poly-cis-Undecaprenyl phosphate => N-Acetyl-alpha-D-glucosaminyl-diphospho-ditrans,octacis-undecaprenol. UDP-N-acetyl-D-glucosamine + di-trans,poly-cis-Undecaprenyl phosphate <=> N-Acetyl-alpha-D-glucosaminyl-diphospho-ditrans,octacis-undecaprenol + UMP (R12859, EC 2.7.8.33). Catalysed by UDP-GlcNAc:undecaprenyl-phosphate/decaprenyl-phosphate GlcNAc-1-phosphate transferase: UIS43_23200.
- CDP-glycerol + 4-O-[(2R)-1-Glycerophospho]-N-acetyl-beta-D-mannosaminyl-(1->4)-N-acetyl-alpha-D-glucosaminyl-diphospho-ditrans,octacis-undecaprenol => PolyGroP-WTA. n CDP-glycerol + 4-O-[(2R)-1-Glycerophospho]-N-acetyl-beta-D-mannosaminyl-(1->4)-N-acetyl-alpha-D-glucosaminyl-diphospho-ditrans,octacis-undecaprenol <=> n CMP + PolyGroP-WTA (R12861, EC 2.7.8.12). Catalysed by CDP-glycerol glycerophosphotransferase: UIS43_21440, UIS43_25415.
- D-Alanine + alpha-Glycosylated WTA => (Ala)1 (Glc)1 (GlcNAc)1 (Gro)2 (ManNAc)1 (*)1 (P)2 (PP-Und)1. ATP + D-Alanine + alpha-Glycosylated WTA <=> AMP + Diphosphate + G13180 (R12863, EC 6.1.1.13). Catalysed by D-alanine--poly(phosphoribitol) ligase subunit 1: UIS43_17210.
- D-Alanine + beta-Glycosylated WTA => (Ala)1 (Glc)1 (GlcNAc)1 (Gro)1 (ManNAc)1 (Rib-ol)2 (*)1 (P)3 (PP-Und)1. ATP + D-Alanine + beta-Glycosylated WTA <=> AMP + Diphosphate + G13171 (R12867, EC 6.1.1.13). Catalysed by D-alanine--poly(phosphoribitol) ligase subunit 1: UIS43_17210.
- D-Alanine + alpha-O-GlcNAcylated WTA => (Ala)1 (GlcNAc)2 (Gro)2 (ManNAc)1 (Rib-ol)1 (*)1 (P)3 (PP-Und)1. ATP + D-Alanine + alpha-O-GlcNAcylated WTA <=> AMP + Diphosphate + G13175 (R12871, EC 6.1.1.13). Catalysed by D-alanine--poly(phosphoribitol) ligase subunit 1: UIS43_17210.
- D-Alanine + beta-O-GlcNAcylated WTA => (Ala)1 (GlcNAc)2 (Gro)2 (ManNAc)1 (Rib-ol)1 (*)1 (P)3 (PP-Und)1. ATP + D-Alanine + beta-O-GlcNAcylated WTA <=> AMP + Diphosphate + G13177 (R12873, EC 6.1.1.13). Catalysed by D-alanine--poly(phosphoribitol) ligase subunit 1: UIS43_17210.
- D-Alanine + (GlcNAc)2 (Gro)2 (ManNAc)1 (Rib-ol)1 (*)1 (P)3 (PP-Und)1 => (Ala)1 (GlcNAc)2 (Gro)2 (ManNAc)1 (Rib-ol)1 (*)1 (P)3 (PP-Und)1. ATP + D-Alanine + G13178 <=> AMP + Diphosphate + G13179 (R12875, EC 6.1.1.13). Catalysed by D-alanine--poly(phosphoribitol) ligase subunit 1: UIS43_17210.

Name of this pathway: Teichoic acid biosynthesis - Nocardiopsis sp. LDBS0036
KEGG pathway nocb00552
Class: Metabolism > Glycan biosynthesis and metabolism

Teichoic acids (TAs) are a class of cell surface glycopolymers found in the cell wall of Gram-positive bacteria. They are anionic polymers consisting of glycerol phosphate (GroP) or ribitol phosphate (RboP) repeat units linked by phosphodiester bonds. There are two types of teichoic acids: wall teichoic acid (WTA), which is attached to peptidoglycan by a disaccharide linkage unit, and lipoteichoic acid (LTA), which is attached to the plasma membrane by the Glc-DAG anchor. The repat units of both WTA and LTA may further be modified by glycosyl residues and/or D-alanine esters, generating structural variations.
